EMBL GEMs Marinobacter daqiaonensis CGMCC 1 9167: Exchange and demand reactions
Organism: Marinobacter daqiaonensis CGMCC 1 9167
140 reactions.

Boundary reactions, extracellular space, both ways: D-Glucose; H2O; H+; 2-Phosphoglycolate; D-Glycerate 2-phosphate; 3,4-Dihydroxybenzoate; L-Leucine; 3-Phospho-D-glycerate; 4-Hydroxybenzoate; L-Alanine; 4-Hydroxy-L-threonine; Chloride; Acetoacetate; Acetaldehyde; Acetate; Choline; Cis-Aconitate; Phosphate; Ammonium; Adenine; L-Asparagine; L-Cysteine; D-Alanine; L-Glutamine; Glycine; L-Threonine; L-Arginine; Maltose; D Arabinose; Fe3+; L-Lysine; Ornithine; L-Aspartate; Potassium; L-Proline; Cellobiose; Methanol; Butyrate (n-C4:0); Benzoate; Calcium; Citrate; Magnesium; Mn2+; Co2+; Zinc; Succinate; Formate; Cold adapted KDO(2)-lipid (A); CO2; Cu2+; Cu+; O2; L-Cystathionine; L-Glutamate; Decanoate (n-C10:0); Dodecanoate (n-C12:0); Dimethyl sulfide; Dimethyl sulfoxide; Deoxyribose; D-Serine; D-Galacturonate; Hexadecanoate (n-C16:0); Hexadecenoate (n-C16:1); Octadecanoate (n-C18:0); Octadecenoate (n-C18:1); Tetradecanoate (n-C14:0); Ethanolamine; Ethanol; H2; Fe2+; Formamide; Sn-Glycero-3-phosphoethanolamine; Reduced glutathione; D-Gluconate; D-Glucuronate; Glycine betaine; Glycerol; Oxidized glutathione; Hydrogen peroxide; Guanine; Hydrogen sulfide; L-Histidine; 4-Hydroxyphenylacetate; Hypoxanthine; Taurine; Isobutyrate; Isocitrate; L-Isoleucine; Myo-Inositol; KDO(2)-lipid IV(A); KDO(2)-lipid (A); D-Malate; Maltoheptaose; D-Mannose; Melibiose; L-Methionine; Molybdate; Undecaprenyl diphosphate; Nitrous oxide; Nitrite; Nitrate; Nitric oxide; Oxaloacetate; Undecaprenyl diphosphate galactose-rhamnose-mannose-abequose-acetyl; Octanoate (n-C8:0); Phenylacetic acid; Propionate (n-C3:0); 1-Propanol; L-Prolinylglycine; Putrescine; Pyruvate; Sulfate; Urate; L-Valine; Raffinose; Spermidine; Urea; D-Ribose; Salmochelin-S4-Fe-III; Salmochelin-S4; D-Sorbitol; Sulfur; Tetrathionate; Thymine; Toluene; Trehalose; Thiosulfate; Tetradecenoate (n-C14:1); Undecaprenyl phosphate; Uracil; Xanthosine; D-Xylose.
Boundary reactions, cytosol, leaves the system: 2-Octaprenyl-6-hydroxyphenol; P-Cresol; 4-Hydroxy-benzyl alcohol; 5'-deoxyribose; Bis-molybdopterin guanine dinucleotide; Heme O; Lipoate (protein bound); Siroheme.